Glutathione metabolism - Streptomyces yunnanensis
KEGG pathway syun00480
Organism: Streptomyces yunnanensis (Prokaryotes > Bacteria > Actinomycetota > Streptomyces)
The steps and any description are KEGG's general ones. This genome's genes are matched to them by orthology.
Class: Metabolism > Metabolism of other amino acids

Reactions:
  L-Glutamate => gamma-L-Glutamyl-L-cysteine. ATP + L-Glutamate + L-Cysteine <=> ADP + Orthophosphate + gamma-L-Glutamyl-L-cysteine (R00894, EC 6.3.2.2). Catalysed by glutamate---cysteine ligase: egtA (MOV08_08290); glutamate---cysteine ligase / carboxylate-amine ligase: MOV08_22150, MOV08_29585.
  5-Oxoproline => L-Glutamate. ATP + 5-Oxoproline + 2 H2O <=> ADP + Orthophosphate + L-Glutamate (R00251, EC 3.5.2.9). Catalysed by 5-oxoprolinase (ATP-hydrolysing): MOV08_34470; 5-oxoprolinase (ATP-hydrolysing) subunit A: MOV08_34485.
  Glutathione => Glutathione disulfide. Hydrogen peroxide + 2 Glutathione <=> Glutathione disulfide + 2 H2O (R00274, EC 1.11.1.9). Catalysed by glutathione peroxidase: MOV08_35365.
  Glutathione => Cys-Gly + L-Glutamate. Glutathione + H2O <=> Cys-Gly + L-Glutamate (R00494, EC 3.4.19.13). Catalysed by gamma-glutamyltranspeptidase / glutathione hydrolase: MOV08_10630, ggt (MOV08_10700).
  Cys-Gly => Glycine + L-Cysteine. Cys-Gly + H2O <=> L-Cysteine + Glycine (R00899, EC 3.4.11.1, 3.4.11.2). Catalysed by leucyl aminopeptidase: MOV08_29515; aminopeptidase N: pepN (MOV08_27210), pepN (MOV08_27230), pepN (MOV08_30330).
  Glutathione + L-Amino acid => (5-L-Glutamyl)-L-amino acid + Cys-Gly. Glutathione + L-Amino acid <=> Cys-Gly + (5-L-Glutamyl)-L-amino acid (R01262, EC 2.3.2.2). Catalysed by gamma-glutamyltranspeptidase / glutathione hydrolase: MOV08_10630, ggt.
  R-S-Glutathione => R-S-Cysteinylglycine + L-Glutamate. R-S-Glutathione + H2O <=> R-S-Cysteinylglycine + L-Glutamate (R03916, EC 2.3.2.2). Catalysed by gamma-glutamyltranspeptidase / glutathione hydrolase: MOV08_10630, ggt.
  R-S-Cysteinylglycine => S-Substituted L-cysteine + Glycine. R-S-Cysteinylglycine + H2O <=> S-Substituted L-cysteine + Glycine (R04951, EC 3.4.11.1, 3.4.11.2). Catalysed by leucyl aminopeptidase: MOV08_29515; aminopeptidase N: pepN.
  NADP+ => NADPH. Isocitrate + NADP+ <=> 2-Oxoglutarate + CO2 + NADPH + H+ (R00267, EC 1.1.1.42). Catalysed by isocitrate dehydrogenase: MOV08_17205, MOV08_33470.
  NADP+ => NADPH. 6-Phospho-D-gluconate + NADP+ <=> D-Ribulose 5-phosphate + CO2 + NADPH + H+ (R01528, EC 1.1.1.44). Catalysed by 6-phosphogluconate dehydrogenase: gnd (MOV08_21455).
  NADP+ => NADPH. beta-D-Glucose 6-phosphate + NADP+ <=> D-Glucono-1,5-lactone 6-phosphate + NADPH + H+ (R02736, EC 1.1.1.363, 1.1.1.49). Catalysed by glucose-6-phosphate 1-dehydrogenase: zwf (MOV08_30705).
  Putrescine => Spermidine. S-Adenosylmethioninamine + Putrescine <=> 5'-Methylthioadenosine + Spermidine (R01920, EC 2.5.1.16). Catalysed by spermidine synthase: MOV08_22495.
  Cadaverine => Aminopropylcadaverine. S-Adenosylmethioninamine + Cadaverine <=> 5'-Methylthioadenosine + Aminopropylcadaverine (R08359, EC 2.5.1.16). Catalysed by spermidine synthase: MOV08_22495.
